Halodesulfurarchaeum formicicum HSR6
====================================

Carbohydrate-active enzymes of this genome, by CAZy family (locus or protein name [GenBank protein]).
Taxonomy ID: 1873524
Lineage: cellular organisms; Archaea; Methanobacteriati; Methanobacteriota; Stenosarchaea group; Halobacteria; Halobacteriales; Halobacteriaceae; Halodesulfurarchaeum
GlycosylTransferases (GT) in 17 proteins

GT2 (9): HSR6_0907 [APE95360.1]; HSR6_0527 [APE94989.1]; HSR6_1298 [APE95742.1]; HSR6_1506 (DpG) [APE95949.1]; HSR6_0643 [APE95103.1]; HSR6_1054 [APE95505.1]; HSR6_0220 [APE94688.1]; HSR6_1521 (GlT) [APE95964.1]; HSR6_0873 [APE95326.1]
GT4 (7): HSR6_0862 [APE95315.1]; HSR6_0649 [APE95109.1]; HSR6_1228 [APE95676.1]; HSR6_1411 (GtH) [APE95854.1]; HSR6_0882 [APE95335.1]; HSR6_1229 [APE95677.1]; HSR6_0874 [APE95327.1]
GT66 (1): HSR6_0872 (AglB) [APE95325.1]